EMBL GEMs Pandoraea thiooxydans ATSB16: Transport, Outer Membrane Porin
Organism: Pandoraea thiooxydans ATSB16
87 reactions and 4 genes.
The model file names no subsystems; reactions are grouped by the subsystem or pathway that their identifiers have in BiGG, VMH, KEGG or MetaCyc, so a group may be only a fragment of its pathway.

1. LalaDgluMdapDala (pentapeptide) transport via diffusion (extracellular to periplasm) (4PEPTtex)
   L-alanine-D-glutamate-meso-2,6-diaminoheptanedioate-D-alanine [extracellular space] <=> L-alanine-D-glutamate-meso-2,6-diaminoheptanedioate-D-alanine [periplasm]

2. Acetoacetate transport via diffusion (extracellular to periplasm) (ACACtex)
   Acetoacetate [extracellular space] <=> Acetoacetate [periplasm]

3. Acetate transport via diffusion (extracellular to periplasm) (ACtex)
   Acetate [extracellular space] <=> Acetate [periplasm]
   Genes: WP_047212711.1

4. Adenine transport via diffusion (extracellular to periplasm) (ADEtex)
   Adenine [extracellular space] <=> Adenine [periplasm]

5. Alpha-ketoglutarate transport via diffusion (extracellular to periplasm) (AKGtex)
   2-Oxoglutarate [extracellular space] <=> 2-Oxoglutarate [periplasm]

6. D-alanyl-D-alanine (DalaDala) transport via diffusion (extracellular to periplasm) (ALAALAtex)
   D-Alanyl-D-alanine [extracellular space] <=> D-Alanyl-D-alanine [periplasm]

7. L-alanine transport via diffusion (extracellular to periplasm) (ALAtex)
   L-Alanine [extracellular space] <=> L-Alanine [periplasm]

8. Allantoin transport via diffusion (extracellular to periplasm) (ALLTNtex)
   Allantoin [extracellular space] <=> Allantoin [periplasm]

9. L-asparagine transport via diffusion (extracellular to periplasm) (ASNtex)
   L-Asparagine [extracellular space] <=> L-Asparagine [periplasm]

10. Arsenite transport via diffusion (extracellular to periplasm) (ASO3tex)
   Arsenite [extracellular space] <=> Arsenite [periplasm]

11. Beta-alanine transport via diffusion (extracellular to periplasm) (BALAtex)
   Beta-Alanine [extracellular space] <=> Beta-Alanine [periplasm]

12. Butanesulfonate transport via diffusion (extracellular to periplasm) (BUTSO3tex)
   Butanesulfonate [extracellular space] <=> Butanesulfonate [periplasm]
   Genes: WP_047212711.1

13. Butyrate transport via diffusion (extracellular to periplasm) (BUTtex)
   Butyrate (n-C4:0) [extracellular space] <=> Butyrate (n-C4:0) [periplasm]
   Genes: WP_047212711.1

14. Calcium (Ca+2) transport via diffusion (extracellular to periplasm) (CA2tex), EC 3.6.3.8
   Calcium [extracellular space] <=> Calcium [periplasm]
   Genes: WP_047212711.1

15. Cadmium (Cd+2) transport via diffusion (extracellular to periplasm) (CD2tex)
   Cadmium [extracellular space] <=> Cadmium [periplasm]
   Genes: WP_047212711.1

16. L-Cysteinylglycine transport via diffusion (extracellular to periplasm) (CGLYtex)
   Cys-Gly [extracellular space] <=> Cys-Gly [periplasm]

17. Citrate transport via diffusion (extracellular to periplasm) (CITtex)
   Citrate [extracellular space] <=> Citrate [periplasm]

18. Chloride (Cl-1) transport via diffusion (extracellular to periplasm) (CLtex)
   Chloride [extracellular space] <=> Chloride [periplasm]
   Genes: WP_047212711.1

19. CO2 transport via diffusion (extracellular to periplasm) (CO2tex)
   CO2 [extracellular space] <=> CO2 [periplasm]
   Genes: WP_047212711.1

20. Cobalt (Co+2) transport via diffusion (extracellular to periplasm) (COBALT2tex)
   Co2+ [extracellular space] <=> Co2+ [periplasm]
   Genes: WP_047212711.1

21. Copper (Cu+2) transport via diffusion (extracellular to periplasm) (CU2tex)
   Cu2+ [extracellular space] <=> Cu2+ [periplasm]
   Genes: WP_047212711.1

22. Copper (Cu+1) transport via diffusion (extracellular to periplasm) (CUtex)
   Cu+ [extracellular space] <=> Cu+ [periplasm]
   Genes: WP_047212711.1

23. Decanoate transport via diffusion (extracellular to periplasm) (DCAtex)
   Decanoate (n-C10:0) [extracellular space] <=> Decanoate (n-C10:0) [periplasm]

24. D-lactate transport via diffusion (extracellular to periplasm) (D_LACtex)
   D-Lactate [extracellular space] <=> D-Lactate [periplasm]

25. D-serine transport via diffusion (extracellular to periplasm) (DSERtex)
   D-Serine [extracellular space] <=> D-Serine [periplasm]

26. Ethanesulfonate transport via diffusion (extracellular to periplasm) (ETHSO3tex)
   Ethanesulfonate [extracellular space] <=> Ethanesulfonate [periplasm]
   Genes: WP_047212711.1

27. Ethanol transport via diffusion (extracellular to periplasm) (ETOHtex)
   Ethanol [extracellular space] <=> Ethanol [periplasm]
   Genes: WP_047212711.1

28. Iron (II) transport via diffusion (extracellular to periplasm) (FE2tex)
   Fe2+ [extracellular space] <=> Fe2+ [periplasm]
   Genes: WP_047212711.1

29. Iron (III) transport via diffusion (extracellular to periplasm) (FE3tex)
   Fe3+ [extracellular space] <=> Fe3+ [periplasm]
   Genes: WP_047212711.1

30. Formate transport via diffusion (extracellular to periplasm) (FORtex)
   Formate [extracellular space] <=> Formate [periplasm]
   Genes: WP_047212711.1

31. Fumarate transport via diffusion (extracellular to periplasm) (FUMtex)
   Fumarate [extracellular space] <=> Fumarate [periplasm]

32. Glycero-3-phosphocholine transport via diffusion (extracellular to periplasm) (G3PCtex)
   Sn-Glycero-3-phosphocholine [extracellular space] <=> Sn-Glycero-3-phosphocholine [periplasm]

33. Glycero-3-phospho-1-inositol transport via diffusion (extracellular to periplasm) (G3PItex)
   Sn-Glycero-3-phospho-1-inositol [extracellular space] <=> Sn-Glycero-3-phospho-1-inositol [periplasm]

34. Glycerophosphserine transport via diffusion (extracellular to periplasm) (G3PStex)
   Glycerophosphoserine [extracellular space] <=> Glycerophosphoserine [periplasm]

35. D-galacturonate transport via diffusion (extracellular to periplasm) (GALURtex)
   D-Galacturonate [extracellular space] <=> D-Galacturonate [periplasm]
   Genes: WP_047212711.1

36. D-glucuronat transport via diffusion (extracellular to periplasm) (GLCURtex)
   D-Glucuronate [extracellular space] <=> D-Glucuronate [periplasm]
   Genes: WP_047212711.1

37. L-glutamine transport via diffusion (extracellular to periplasm) (GLNtex)
   L-Glutamine [extracellular space] <=> L-Glutamine [periplasm]

38. Glycerol-2-phosphate transport via diffusion (extracellular to periplasm) (GLYC2Ptex)
   Glycerol 2-phosphate [extracellular space] <=> Glycerol 2-phosphate [periplasm]

39. Glycerol transport via diffusion (extracellular to periplasm) (GLYCtex)
   Glycerol [extracellular space] <=> Glycerol [periplasm]
   Genes: WP_047212711.1 or WP_047213964.1

40. Glycine transport via diffusion (extracellular to periplasm) (GLYtex)
   Glycine [extracellular space] <=> Glycine [periplasm]

41. Glutathione transport via diffusion (extracellular to periplasm) (GTHRDtex)
   Reduced glutathione [extracellular space] <=> Reduced glutathione [periplasm]

42. H2O transport via diffusion (extracellular to periplasm) (H2Otex)
   H2O [extracellular space] <=> H2O [periplasm]
   Genes: WP_047212711.1 or WP_047214551.1 (can also be spontaneous)

43. H2s transport via diffusion (extracellular to periplasm) (H2Stex)
   Hydrogen sulfide [extracellular space] <=> Hydrogen sulfide [periplasm]

44. Hydrogen transport via diffusion (extracellular to periplasm) (H2tex)
   H2 [extracellular space] <=> H2 [periplasm]
   Genes: WP_047212711.1

45. Proton transport via diffusion (extracellular to periplasm) (Htex)
   H+ [extracellular space] <=> H+ [periplasm]
   Genes: WP_047212711.1

46. Hypoxanthine transport via diffusion (extracellular to periplasm) (HYXNtex)
   Hypoxanthine [extracellular space] <=> Hypoxanthine [periplasm]
   Genes: WP_047212711.1

47. Citrate transport via diffusion extracellular to periplasm (ICITtex)
   Isocitrate [extracellular space] <=> Isocitrate [periplasm]

48. L-isoleucine transport via diffusion (extracellular to periplasm) (ILEtex)
   L-Isoleucine [extracellular space] <=> L-Isoleucine [periplasm]
   Genes: WP_047212711.1

49. Isethionate transport via diffusion (extracellular to periplasm) (ISETACtex)
   Isethionic acid [extracellular space] <=> Isethionic acid [periplasm]
   Genes: WP_047212711.1

50. Potassium transport via diffusion (extracellular to periplasm) (Ktex)
   Potassium [extracellular space] <=> Potassium [periplasm]
   Genes: WP_047212711.1

51. L-leucine transport via diffusion (extracellular to periplasm) (LEUtex)
   L-Leucine [extracellular space] <=> L-Leucine [periplasm]
   Genes: WP_047212711.1

52. L-lactate transport via diffusion (extracellular to periplasm) (L_LACtex)
   L-Lactate [extracellular space] <=> L-Lactate [periplasm]

53. L-lysine transport via diffusion (extracellular to periplasm) (LYStex)
   L-Lysine [extracellular space] <=> L-Lysine [periplasm]
   Genes: WP_047212711.1

54. D-Malate transport via diffusion (extracellular to periplasm) (MALDtex)
   D-Malate [extracellular space] <=> D-Malate [periplasm]

55. Methanol transport via diffusion (extracellular to periplasm) (MEOHtex)
   Methanol [extracellular space] <=> Methanol [periplasm]
   Genes: WP_047212711.1

56. Magnesium (Mg+2) transport via diffusion (extracellular to periplasm) (MG2tex)
   Magnesium [extracellular space] <=> Magnesium [periplasm]
   Genes: WP_047212711.1

57. Manganese (Mn+2) transport via diffusion (extracellular to periplasm) (MNtex)
   Mn2+ [extracellular space] <=> Mn2+ [periplasm]
   Genes: WP_047212711.1

58. Molybdate transport via diffusion (extracellular to periplasm) (MOBDtex)
   Molybdate [extracellular space] <=> Molybdate [periplasm]
   Genes: WP_047212711.1

59. Methanesulfonate transport via diffusion (extracellular to periplasm) (MSO3tex)
   Methanesulfonate [extracellular space] <=> Methanesulfonate [periplasm]
   Genes: WP_047212711.1

60. Nitrious oxide transport via diffusion (extracellular to periplasm) (N2Otex)
   Nitrous oxide [extracellular space] <=> Nitrous oxide [periplasm]

61. Sodium transport via diffusion (extracellular to periplasm) (NAtex)
   Sodium [extracellular space] <=> Sodium [periplasm]
   Genes: WP_047212711.1

62. Ammonia transport via diffusion (extracellular to periplasm) (NH4tex)
   Ammonium [extracellular space] <=> Ammonium [periplasm]
   Genes: WP_047212711.1 (can also be spontaneous)

63. Nickel transport via diffusion (extracellular to periplasm) (NI2tex)
   Nickel [extracellular space] <=> Nickel [periplasm]
   Genes: WP_047212711.1

64. Nitrite transport via diffusion (extracellular to periplasm) (NO2tex)
   Nitrite [extracellular space] <=> Nitrite [periplasm]
   Genes: WP_047212711.1

65. Nitrate transport via diffusion (extracellular to periplasm) (NO3tex)
   Nitrate [extracellular space] <=> Nitrate [periplasm]
   Genes: WP_047212711.1

66. Oxaloacetate transport via diffusion extracellular to periplasm (OAAtex), EC 5.3.2.2
   Oxaloacetate [extracellular space] <=> Oxaloacetate [periplasm]

67. Octanoate transport via diffusion (extracellular to periplasm) (OCTAtex)
   Octanoate (n-C8:0) [extracellular space] <=> Octanoate (n-C8:0) [periplasm]

68. Ornithine transport via diffusion (extracellular to periplasm) (ORNtex)
   Ornithine [extracellular space] <=> Ornithine [periplasm]

69. Orotate transport via diffusion (extracellular to periplasm) (OROTtex)
   Orotate [extracellular space] <=> Orotate [periplasm]

70. L-phenylalanine transport via diffusion (extracellular to periplasm) (PHEtex)
   L-Phenylalanine [extracellular space] <=> L-Phenylalanine [periplasm]

71. Phosphate transport via diffusion (extracellular to periplasm) (PItex)
   Phosphate [extracellular space] <=> Phosphate [periplasm]
   Genes: WP_047212711.1

72. Propionate transport via diffusion (PPAtex)
   Propionate (n-C3:0) [extracellular space] <=> Propionate (n-C3:0) [periplasm]
   Genes: WP_047212711.1

73. L-Prolinylglycine transport via diffusion (extracellular to periplasm) (PROGLYtex)
   L-Prolinylglycine [extracellular space] <=> L-Prolinylglycine [periplasm]

74. Putrescine transport via diffusion (extracellular to periplasm) (PTRCtex)
   Putrescine [extracellular space] <=> Putrescine [periplasm]

75. Pyruvate transport via diffusion (extracellular to periplasm) (PYRtex)
   Pyruvate [extracellular space] <=> Pyruvate [periplasm]
   Genes: WP_047212711.1

76. Shikimate transport via diffusion (extracellular to periplasm) (SKMtex)
   Shikimate [extracellular space] <=> Shikimate [periplasm]

77. Sulfite transport via diffusion (extracellular to periplasm) (SO3tex)
   Sulfite [extracellular space] <=> Sulfite [periplasm]
   Genes: WP_047212711.1

78. Sulfate transport via diffusion (extracellular to periplasm) (SO4tex)
   Sulfate [extracellular space] <=> Sulfate [periplasm]
   Genes: WP_047212711.1

79. Succinate transport via diffusion (extracellular to periplasm) (SUCCtex)
   Succinate [extracellular space] <=> Succinate [periplasm]

80. D-tartrate transport via diffusion (extracellular to periplasm) (TARTRDtex)
   D-tartrate [extracellular space] <=> D-tartrate [periplasm]

81. Taurine transport via diffusion (extracellular to periplasm) (TAURtex)
   Taurine [extracellular space] <=> Taurine [periplasm]
   Genes: WP_047212711.1

82. L-tryptophan transport via diffusion (extracellular to periplasm) (TRPtex)
   L-Tryptophan [extracellular space] <=> L-Tryptophan [periplasm]

83. Thiosulfate transport via diffusion (extracellular to periplasm) (TSULtex)
   Thiosulfate [extracellular space] <=> Thiosulfate [periplasm]
   Genes: WP_047212711.1

84. Uracil transport via diffusion (extracellular to periplasm) (URAtex)
   Uracil [extracellular space] <=> Uracil [periplasm]

85. Urea transport via diffusion (extracellular to periplasm) (UREAtex)
   Urea [extracellular space] <=> Urea [periplasm]
   Genes: WP_083566769.1

86. L-valine transport via diffusion (extracellular to periplasm) (VALtex)
   L-Valine [extracellular space] <=> L-Valine [periplasm]
   Genes: WP_047212711.1

87. Zinc (Zn+2) transport via diffusion (extracellular to periplasm) (Zn2tex)
   Zinc [extracellular space] <=> Zinc [periplasm]
   Genes: WP_047212711.1

Genes: WP_047212711.1, WP_047213964.1, WP_047214551.1, WP_083566769.1